Pathway: Benzoate degradation - Jatrophihabitans sp. GAS493
KEGG pathway jat00362
Organism: Jatrophihabitans sp. GAS493 (Prokaryotes > Bacteria > Actinomycetota > Jatrophihabitans)
Projected from a reference pathway through KEGG orthologs, so not all of it need apply to this organism.
Only part of this genome's gene assignments is listed here.
Class: Metabolism > Xenobiotics biodegradation and metabolism

Reactions:
- 3-Oxoadipyl-CoA => Succinyl-CoA + Acetyl-CoA. Succinyl-CoA + Acetyl-CoA <=> CoA + 3-Oxoadipyl-CoA (R00829, EC 2.3.1.16). Catalysed by acetyl-CoA acyltransferase: SAMN05892883_1278, SAMN05892883_3827.
- 3-Oxopimeloyl-CoA => Glutaryl-CoA. 3-Oxopimeloyl-CoA + CoA <=> Glutaryl-CoA + Acetyl-CoA (R05586, EC 2.3.1.16). Catalysed by acetyl-CoA acyltransferase: SAMN05892883_1278, SAMN05892883_3827.
- Glutaryl-CoA => Crotonoyl-CoA. Glutaryl-CoA + Electron-transferring flavoprotein <=> Crotonoyl-CoA + Reduced electron-transferring flavoprotein + CO2 (R02488, EC 1.3.8.6). Catalysed by glutaryl-CoA dehydrogenase: SAMN05892883_4037.
- Acetoacetyl-CoA => Acetyl-CoA. 2 Acetyl-CoA <=> CoA + Acetoacetyl-CoA (R00238, EC 2.3.1.16). Catalysed by acetyl-CoA acyltransferase: SAMN05892883_1278, SAMN05892883_3827.
